Methylglyoxal degradation in Pseudoalteromonas translucida TAC125

Class: Secondary metabolite metabolism. Proteins placed by automatic annotation (unreviewed entries).

Sub-pathway: (R)-lactate from methylglyoxal
Step 1 of 2: lactoylglutathione lyase (EC 4.4.1.5). Genes: gloA (PSHAa1601, Q3IGQ9), gloA (PSHAa1091, Q3IKD2)
  (R)-S-lactoylglutathione = methylglyoxal + glutathione [RHEA:19069]
